Organism: Oryza meridionalis

Inferred computationally, by protein orthology, from the curated rice pathway; names of forms and residue numbers follow that pathway's proteins.

Steps:

Step 1. thiosulfate+hydrogen cyanide->sulfite+thiocyanate
Inputs: HCN + thiosulfate
Outputs: H2SO3 + thiocyanate
Takes place in: cytosol
Enzyme or catalyst: OMERI02G05940, thiosulfate-cyanide sulfurtransferase activity (EC 2.8.1.1)
Where:
  HCN = hydrogen cyanide
  H2SO3 = sulfurous acid

Genes (1): OMERI02G05940

Pathway: Thiosulfate disproportionation III (rhodanese)
Plant Reactome R-OME-1119581; GO: sulfur compound metabolic process (GO:0006790)

Parent pathway: Inorganic nutrients metabolism